RNA polymerase in Kocuria rhizophila DC2201

Genome GCF_000010285.1 (Actinomycetota); 6 of 16 orthologous groups present.

- RpoA, DNA-directed RNA polymerase, alpha subunit/40 kD subunit (COG0202): KRH_RS03110 (WP_012397715.1, 339 aa)
- RpoB, DNA-directed RNA polymerase, beta subunit/140 kD subunit (COG0085): KRH_RS02900 (WP_012397674.1, 1169 aa)
- RpoC, DNA-directed RNA polymerase, beta' subunit/160 kD subunit (COG0086): KRH_RS02905 (WP_012397675.1, 1296 aa)
- RpoD, DNA-directed RNA polymerase, sigma subunit (sigma70/sigma32) (COG0568): KRH_RS07035 (WP_081431633.1, 519 aa)
- RpoE, DNA-directed RNA polymerase specialized sigma subunit, sigma24 family (COG1595): KRH_RS04550 (WP_012398010.1, 226 aa), KRH_RS12760 (WP_012397625.1, 579 aa)
- RpoZ, DNA-directed RNA polymerase, subunit K/omega (COG1758): KRH_RS06500 (WP_012398396.1, 156 aa)
Not found in this genome: RpoE (COG3343), RpoEps (COG5503), RpoF (COG1460), RpoN (COG1508), FliA (COG1191), RPB5 (COG2012), RPB7 (COG1095), RPB9 (COG1594), RPB11 (COG1761), RPC10 (COG1996)
